Vitamin B12 metabolism in Lachnospiraceae nov ERR171283
Subsystem of AGORA2 Lachnospiraceae nov ERR171283, a genome-scale metabolic model of Lachnospiraceae nov ERR171283, version 2.01. It holds 23 reactions and 14 genes.
Reactions are grouped by the subsystem they have in other AGORA2 strains.

- ATP + Cobinamide + H+ ⇌ Adenosyl cobinamide + triphosphate(5-) in the cytoplasm. Cobinamide adenyltransferase (EC 2.5.1.17), encoded by ERR171283.contigs.RAST.CDS.1823.
- Adenosyl cobinamide + ATP → Adenosyl cobinamide phosphate + ADP + H+ in the cytoplasm. Adenosyl cobinamide kinase (EC 2.7.1.156), no gene assigned.
- Adenosyl cobinamide phosphate + GTP + H+ → Adenosine-GDP-cobinamide + Diphosphate in the cytoplasm. Adenosyl cobinamide phosphate guanyltransferase (EC 2.7.1.156), no gene assigned.
- Adenosine-GDP-cobinamide + N1-(alpha-D-ribosyl)-5,6-dimethylbenzimidazole → Adenosylcobalamin + GMP + H+ in the cytoplasm. Adenosylcobalamin 5-phosphate synthase (EC 3.1.3.73), encoded by ERR171283.contigs.RAST.CDS.1836.
- cobalt-precorrin 8 ⇌ Cobyrinate in the cytoplasm. precorrin-8X methylmutase (EC 5.4.1.2), encoded by ERR171283.contigs.RAST.CDS.1841.
- 2 S-Adenosyl-L-methionine + Coproporphyrinogen III → 2 CO2 + 2 5-Deoxyadenosine + 2 L-methionine + Protoporphyrinogen IX in the cytoplasm. Oxygen Independent coproporphyrinogen-III oxidase (EC 1.3.99.22), no gene assigned.
- ATP + Cob(I)yrinate a,c diamide + H+ → Adenosyl cobyrinate diamide + triphosphate(5-) in the cytoplasm. cob(I)yrinic acid a,c-diamide adenosyltransferase (EC 2.5.1.17), encoded by ERR171283.contigs.RAST.CDS.1823.
- Adenosyl cobyrinate diamide + 4 ATP + 4 L-glutamine + 4 H2O → adenosyl-cobyric acid + 4 ADP + 4 L-glutamate + 4 H+ + 4 phosphate in the cytoplasm. adenosylcobyric acid synthase (glutamine-hydrolysing) (EC 6.3.5.10), encoded by ERR171283.contigs.RAST.CDS.1840.
- adenosyl-cobyric acid + 1-Aminopropan-2-ol + ATP → Adenosyl cobinamide + ADP + H+ + phosphate in the cytoplasm. adenosylcobinamide-phosphate synthase (EC 6.3.1.10), encoded by ERR171283.contigs.RAST.CDS.1838.
- adenosyl-cobyric acid + D-1-Aminopropan-2-ol O-phosphate + ATP → Adenosyl cobinamide phosphate + ADP + H+ + phosphate in the cytoplasm. adenosylcobinamide-phosphate synthase (EC 6.3.1.10), encoded by ERR171283.contigs.RAST.CDS.1838.
- S-Adenosyl-L-methionine + Precorrin 3B → S-Adenosyl-L-homocysteine + 3 H+ + Precorrin 4 in the cytoplasm. precorrin-3B C17-methyltransferase (EC 2.1.1.131), encoded by ERR171283.contigs.RAST.CDS.1832.
- S-Adenosyl-L-methionine + Precorrin 1 ⇌ S-Adenosyl-L-homocysteine + dihydrosirohydrochlorin in the cytoplasm. S adenosyl L methionine precorrin 1 C methyltransferase, encoded by ERR171283.contigs.RAST.CDS.1843.
- S-Adenosyl-L-methionine + Uroporphyrinogen III ⇌ S-Adenosyl-L-homocysteine + H+ + Precorrin 1 in the cytoplasm. S adenosyl L methionine uroporphyrinogen III C methyltransferase, encoded by ERR171283.contigs.RAST.CDS.1843.
- S-Adenosyl-L-methionine + dihydrosirohydrochlorin → S-Adenosyl-L-homocysteine + H+ + Precorrin 3 A in the cytoplasm. precorrin-2 C20-methyltransferase (EC 2.1.1.130), encoded by ERR171283.contigs.RAST.CDS.1830.
- S-Adenosyl-L-methionine + Precorrin 4 → S-Adenosyl-L-homocysteine + H+ + Precorrin 5 in the cytoplasm. precorrin-4 C11-methyltransferase (EC 2.1.1.133), encoded by ERR171283.contigs.RAST.CDS.1831.
- H+ + Precorrin 8 → Hydrogenobyrinate in the cytoplasm. precorrin-8X methylmutase (EC 5.4.1.2), encoded by ERR171283.contigs.RAST.CDS.1841.
- N1-(5-Phospho-alpha-D-ribosyl)-5,6-dimethylbenzimidazole + H2O → phosphate + N1-(alpha-D-ribosyl)-5,6-dimethylbenzimidazole in the cytoplasm. alpha-ribazole 5-phosphate phosphatase (EC 3.1.3.-), encoded by ERR171283.contigs.RAST.CDS.1837.
- Co2+ + sirohydrochlorin → cobalt-precorrin 2 + H+ in the cytoplasm. sirohydrochlorin cobaltochelatase, irreversible (EC 4.99.1.3), encoded by ERR171283.contigs.RAST.CDS.1828 or ERR171283.contigs.RAST.CDS.1985 or ERR171283.contigs.RAST.CDS.1984.
- S-Adenosyl-L-methionine + cobalt-precorrin 2 → S-Adenosyl-L-homocysteine + cobalt-precorrin 3 + H+ in the cytoplasm. precorrin-2 C20-methyltransferase (EC 2.1.1.130), encoded by ERR171283.contigs.RAST.CDS.1830.
- S-Adenosyl-L-methionine + cobalt-precorrin 3 → S-Adenosyl-L-homocysteine + cobalt-precorrin 4 in the cytoplasm. precorrin-3B C17-methyltransferase (EC 2.1.1.131), encoded by ERR171283.contigs.RAST.CDS.1832.
- S-Adenosyl-L-methionine + cobalt-precorrin 4 → S-Adenosyl-L-homocysteine + cobalt-precorrin 5 + H+ in the cytoplasm. precorrin-4 C11-methyltransferase (EC 2.1.1.133), encoded by ERR171283.contigs.RAST.CDS.1831.
- Fe2+ + sirohydrochlorin → 3 H+ + Siroheme in the cytoplasm. sirohydrochlorin ferrochelatase (EC 2.1.1.107, 1.3.1.76, 4.99.1.4), encoded by ERR171283.contigs.RAST.CDS.1828 or ERR171283.contigs.RAST.CDS.1985.
- H+ + L-Threonine O-3-phosphate → D-1-Aminopropan-2-ol O-phosphate + CO2 in the cytoplasm. threonine-phosphate decarboxylase (EC 4.1.1.81), encoded by ERR171283.contigs.RAST.CDS.1839.